Organism: Acidocella MX-AZ03, genome GCF_027626035.1 (Alphaproteobacteria); 2 of 4 orthologous groups of one pathway present.

- ProB, Glutamate 5-kinase (COG0263; EC 2.7.2.11): GT370_RS14540 (WP_270183293.1, 371 aa)
- ProA, Gamma-glutamyl phosphate reductase (COG0014; EC 1.2.1.41): GT370_RS06810 (WP_008492540.1, 423 aa)
Not found in this genome: ProC (COG0345), OCDMu (COG2423)

Pathway or system: Proline biosynthesis.
